Gluconeogenesis in Fervidobacterium pennivorans DSM 9078

Class: Carbohydrate biosynthesis. Proteins placed by automatic annotation (unreviewed entries).

Member: glucose-6-phosphate isomerase (EC 5.3.1.9). Genes: pgi (Ferpe_1509, H9UDI4)
  alpha-D-glucose 6-phosphate = beta-D-fructose 6-phosphate [RHEA:11816]
Member: triose-phosphate isomerase (EC 5.3.1.1). Genes: tpiA (Ferpe_0277, H9UA75)
  D-glyceraldehyde 3-phosphate = dihydroxyacetone phosphate [RHEA:18585]
Member: phosphoenolpyruvate carboxykinase (ATP) (EC 4.1.1.49). Genes: Ferpe_1804 (H9UEB4)
  oxaloacetate + ATP = phosphoenolpyruvate + ADP + CO2 [RHEA:18617]
